Pathway: Mycolic acid biosynthesis - Corynebacterium genitalium
KEGG pathway cgp00074
Organism: Corynebacterium genitalium (Prokaryotes > Bacteria > Actinomycetota > Corynebacterium)
Derived from the reference map by orthology, which does not show that the pathway is active here.
Class: Metabolism > Lipid metabolism

Mycolic acid biosynthesis, meromycolic acid + alpha-carboxyacyl-CoA + trehalose => TMM => TDM/mAGP/GMM (module M00887, complete in this genome)
1) Very-long-chain acyl-CoA => Very-long-chain alpha-carboxyacyl-CoA. ATP + Very-long-chain acyl-CoA + HCO3- <=> ADP + Orthophosphate + Very-long-chain alpha-carboxyacyl-CoA (R13256, EC 6.4.1.-). Catalysed by acetyl-CoA/propionyl-CoA/long-chain acyl-CoA carboxylase, biotin carboxylase, biotin carboxyl carrier protein: KBP53_02450, KBP53_03760; long-chain acyl-CoA carboxylase carboxyl transferase subunit: KBP53_10530; propionyl-CoA/long-chain acyl-CoA carboxylase carboxyl transferase subunit: KBP53_02510; acyl-CoA carboxylase epsilon subunit: KBP53_02505.
2) New starting compound: Meromycolic acid => Meromycoloyl-[acp Pks13]. ATP + Meromycolic acid + Acyl-carrier protein <=> AMP + Diphosphate + Meromycoloyl-[acp Pks13] (R13274, EC 6.2.1.-). Catalysed by fatty acyl-AMP ligase FadD32: KBP53_10540.
3) Meromycoloyl-[acp Pks13] + Very-long-chain alpha-carboxyacyl-CoA + alpha,alpha-Trehalose => Trehalose mycolic-beta-ketoester. Meromycoloyl-[acp] + Very-long-chain alpha-carboxyacyl-CoA + alpha,alpha-Trehalose <=> Trehalose mycolic-beta-ketoester + CoA + CO2 + Acyl-carrier protein (R13275). Catalysed by polyketide synthase 13: pks13 (KBP53_10535).
4) Trehalose mycolic-beta-ketoester => Trehalose monomycolate. Trehalose monomycolate + NADP+ <=> Trehalose mycolic-beta-ketoester + NADPH + H+ (R13276). Catalysed by mycolic acid reductase: cmrA (KBP53_09015).
5) Trehalose monomycolate => Trehalose dimycolate. 2 Trehalose monomycolate <=> alpha,alpha-Trehalose + Trehalose dimycolate (R13277, EC 2.3.1.122). Catalysed by diacylglycerol O-acyltransferase / trehalose O-mycolyltransferase / mycolyltransferase Ag85: KBP53_10560.
6) From the product of step 4: Trehalose monomycolate => mAGP. Trehalose monomycolate + AGP <=> alpha,alpha-Trehalose + mAGP (R13278, EC 2.3.1.-). Catalysed by diacylglycerol O-acyltransferase / trehalose O-mycolyltransferase / mycolyltransferase Ag85: KBP53_10560.
7) From the product of step 4: Trehalose monomycolate + D-Glucose => Glucose monomycolate. Trehalose monomycolate + D-Glucose <=> alpha,alpha-Trehalose + Glucose monomycolate (R13280, EC 2.3.1.-). Catalysed by diacylglycerol O-acyltransferase / trehalose O-mycolyltransferase / mycolyltransferase Ag85: KBP53_10560.

Further reactions
Acetyl-CoA => Malonyl-CoA. ATP + Acetyl-CoA + HCO3- <=> ADP + Orthophosphate + Malonyl-CoA (R00742, EC 6.4.1.2). Catalysed by acetyl-CoA/propionyl-CoA/long-chain acyl-CoA carboxylase, biotin carboxylase, biotin carboxyl carrier protein: KBP53_02450, KBP53_03760.
Apo-[acyl-carrier protein] => Acyl-carrier protein. CoA + Apo-[acyl-carrier protein] <=> Adenosine 3',5'-bisphosphate + Acyl-carrier protein (R01625, EC 2.7.8.7). Catalysed by enterobactin synthetase component D / holo-[acyl-carrier protein] synthase: KBP53_07135.

Other genes on the map
KBP53_08260: acyl carrier protein [K02078]

Modules complete in this genome
Mycolic acid biosynthesis, meromycolic acid + alpha-carboxyacyl-CoA + trehalose => TMM => TDM/mAGP/GMM (M00887)
